Pathway: Streptomycin biosynthesis - Pseudomonas yamanorum
KEGG pathway pym00521
Organism: Pseudomonas yamanorum (Prokaryotes > Bacteria > other Gammaproteobacteria > Pseudomonas)
Genes are placed on KEGG's reference pathway by orthology. The organism may not use every step.
Class: Metabolism > Biosynthesis of other secondary metabolites

Streptomycin is an aminocyclitol-aminoglycoside antibiotic produced by Streptomyces griseus. Streptomycin consists of aminocyclitol (streptidine), 6-deoxyhexose (streptose), and N-methyl-L-glucosamine moieties, which are formed by independent biosynthetic pathways. All of the moieties are derived from D-glucose. The streptidine moiety is synthesized via myo-inositol, which is then oxidized at C-1 and transaminated to give scyllo-inosamine. After phosphorylation, the compound is transamidinated by arginine. The same procedure is repeated at the C-3 position. The streptose moiety is made from D-glucose via a dTDP-glucose pathway. The exact biosynthetic route for the N-methyl-L-glucosamine moiety is unknown, though the biosynthetic gene cluster have been proposed.

## dTDP-L-Rha biosynthesis, Glc-1P => dTDP-L-Rha (module M00793, complete in this genome)
1) D-Glucose 1-phosphate => dTDP-glucose. dTTP + D-Glucose 1-phosphate <=> Diphosphate + dTDP-glucose (R02328, EC 2.7.7.24). Catalysed by glucose-1-phosphate thymidylyltransferase: AK972_5659.
2) dTDP-glucose => dTDP-4-oxo-6-deoxy-D-glucose. dTDP-glucose <=> dTDP-4-oxo-6-deoxy-D-glucose + H2O (R06513, EC 4.2.1.46). Catalysed by dTDP-glucose 4,6-dehydratase: AK972_5658.
3) dTDP-4-oxo-6-deoxy-D-glucose <=> dTDP-4-dehydro-beta-L-rhamnose (R06514, EC 5.1.3.13). Catalysed by dTDP-4-dehydrorhamnose 3,5-epimerase: AK972_5660.
4) dTDP-4-dehydro-beta-L-rhamnose => dTDP-L-rhamnose. dTDP-L-rhamnose + NADP+ <=> dTDP-4-dehydro-beta-L-rhamnose + NADPH + H+ (R02777, EC 1.1.1.133). Catalysed by dTDP-4-dehydrorhamnose reductase: AK972_0445, AK972_5661.

## Further reactions
  D-Glucose 1-phosphate <=> D-Glucose 6-phosphate (R08639, EC 5.4.2.2). Catalysed by phosphoglucomutase: AK972_2983; phosphomannomutase / phosphoglucomutase: AK972_6090.
  1D-myo-Inositol 3-phosphate => myo-Inositol. 1D-myo-Inositol 3-phosphate + H2O <=> myo-Inositol + Orthophosphate (R01187, EC 3.1.3.25). Catalysed by myo-inositol-1(or 4)-monophosphatase: AK972_4864.
  myo-Inositol => 2,4,6/3,5-Pentahydroxycyclohexanone. myo-Inositol + NAD+ <=> 2,4,6/3,5-Pentahydroxycyclohexanone + NADH + H+ (R01183, EC 1.1.1.18). Catalysed by myo-inositol 2-dehydrogenase / D-chiro-inositol 1-dehydrogenase: AK972_2365, AK972_2577.
  D-Glucose => D-Glucose 6-phosphate. ATP + D-Glucose <=> ADP + D-Glucose 6-phosphate (R00299, EC 2.7.1.2). Catalysed by glucokinase: AK972_1061.

## Compounds on the reference map, across all species
D-Glucose; D-Glucose 6-phosphate; D-Glucose 1-phosphate; myo-Inositol; Streptomycin; dTDP-4-dehydro-beta-L-rhamnose; 2,4,6/3,5-Pentahydroxycyclohexanone; dTDP-glucose; Streptidine 6-phosphate; Streptomycin 6-phosphate; 1-Amino-1-deoxy-scyllo-inositol; Dihydrostreptomycin 6-phosphate; 1-Amino-1-deoxy-scyllo-inositol 4-phosphate; 1-Guanidino-1-deoxy-scyllo-inositol 4-phosphate; 1D-1-Guanidino-3-amino-1,3-dideoxy-scyllo-inositol; dTDP-L-rhamnose; dTDP-L-dihydrostreptose; 1D-myo-Inositol 3-phosphate; 1-Guanidino-1-deoxy-scyllo-inositol; 1D-1-Guanidino-1-deoxy-3-dehydro-scyllo-inositol; O-(1->4)-alpha-L-Dihydrostreptosyl-streptidine 6-phosphate; NDP-N-methyl-L-glucosamine; N1-Amidinostreptamine 6-phosphate; dTDP-4-oxo-6-deoxy-D-glucose

## Modules complete in this genome
  dTDP-L-Rha biosynthesis, Glc-1P => dTDP-L-Rha (M00793)

## Drugs
  Streptomycin (INN)

## Related pathways
  Polyketide sugar unit biosynthesis
